Valine, leucine and isoleucine degradation - Tenebrio molitor (yellow mealworm)
KEGG pathway tmol00280
Organism: Tenebrio molitor (yellow mealworm) (Eukaryotes > Animals > Insects > Coleoptera)
Derived from the reference map by orthology, which does not show that the pathway is active here.
Only part of this genome's gene assignments is listed here.
Class: Metabolism > Amino acid metabolism

Leucine degradation, leucine => acetoacetate + acetyl-CoA (module M00036, complete in this genome):
1. L-Leucine <=> 4-Methyl-2-oxopentanoate. L-Leucine + 2-Oxoglutarate <=> 4-Methyl-2-oxopentanoate + L-Glutamate (R01090, EC 2.6.1.42). Catalysed by branched-chain amino acid aminotransferase: Bcat (138135083).
2. 4-Methyl-2-oxopentanoate + Enzyme N6-(lipoyl)lysine => [Dihydrolipoyllysine-residue (2-methylpropanoyl)transferase] S-(3-methylbutanoyl)dihydrolipoyllysine. 4-Methyl-2-oxopentanoate + Thiamin diphosphate <=> 3-Methyl-1-hydroxybutyl-ThPP + CO2 (R07601, EC 1.2.4.4). Catalysed by 2-oxoisovalerate dehydrogenase E1 component subunit alpha: BckdhA (138136597); 2-oxoisovalerate dehydrogenase E1 component subunit beta: BckdhB (138136112). Then: 3-Methyl-1-hydroxybutyl-ThPP + Enzyme N6-(lipoyl)lysine <=> [Dihydrolipoyllysine-residue (2-methylpropanoyl)transferase] S-(3-methylbutanoyl)dihydrolipoyllysine + Thiamin diphosphate (R07602, EC 1.2.4.4). Catalysed by 2-oxoisovalerate dehydrogenase E1 component subunit alpha: BckdhA; 2-oxoisovalerate dehydrogenase E1 component subunit beta: BckdhB.
3. [Dihydrolipoyllysine-residue (2-methylpropanoyl)transferase] S-(3-methylbutanoyl)dihydrolipoyllysine => 3-Methylbutanoyl-CoA + Enzyme N6-(dihydrolipoyl)lysine. 3-Methylbutanoyl-CoA + Enzyme N6-(dihydrolipoyl)lysine <=> CoA + [Dihydrolipoyllysine-residue (2-methylpropanoyl)transferase] S-(3-methylbutanoyl)dihydrolipoyllysine (R04097, EC 2.3.1.168). Catalysed by 2-oxoisovalerate dehydrogenase E2 component (dihydrolipoyl transacylase): Dbct (138140287).
4. Enzyme N6-(dihydrolipoyl)lysine => Enzyme N6-(lipoyl)lysine. Enzyme N6-(dihydrolipoyl)lysine + NAD+ <=> Enzyme N6-(lipoyl)lysine + NADH + H+ (R07618, EC 1.8.1.4). Catalysed by dihydrolipoyl dehydrogenase: 138125443.
5. From the product of step 3: 3-Methylbutanoyl-CoA => 3-Methylcrotonyl-CoA. Reaction R04095.
6. 3-Methylcrotonyl-CoA => 3-Methylglutaconyl-CoA. ATP + 3-Methylcrotonyl-CoA + HCO3- <=> ADP + Orthophosphate + 3-Methylglutaconyl-CoA (R04138, EC 6.4.1.4). Catalysed by 3-methylcrotonyl-CoA carboxylase alpha subunit: Mccc1 (138131557); 3-methylcrotonyl-CoA carboxylase beta subunit: Mccc2 (138124518).
7. 3-Methylglutaconyl-CoA <=> (S)-3-Hydroxy-3-methylglutaryl-CoA. (S)-3-Hydroxy-3-methylglutaryl-CoA <=> 3-Methylglutaconyl-CoA + H2O (R02085, EC 4.2.1.18). Catalysed by methylglutaconyl-CoA hydratase: 138138896.
8. (S)-3-Hydroxy-3-methylglutaryl-CoA => Acetoacetate. (S)-3-Hydroxy-3-methylglutaryl-CoA <=> Acetyl-CoA + Acetoacetate (R01360, EC 4.1.3.4). Catalysed by hydroxymethylglutaryl-CoA lyase: Hmgcl (138140447).

Further reactions:
- Propanoyl-CoA => (S)-Methylmalonyl-CoA. ATP + Propanoyl-CoA + HCO3- <=> ADP + Orthophosphate + (S)-Methylmalonyl-CoA (R01859, EC 6.4.1.3). Catalysed by propionyl-CoA carboxylase alpha subunit: 138130506; propionyl-CoA carboxylase beta subunit: 138131587.
- 3-Methyl-2-oxobutanoic acid + Thiamin diphosphate => 2-Methyl-1-hydroxypropyl-ThPP. 3-Methyl-2-oxobutanoic acid + Thiamin diphosphate <=> 2-Methyl-1-hydroxypropyl-ThPP + CO2 (R07599, EC 1.2.4.4). Catalysed by 2-oxoisovalerate dehydrogenase E1 component subunit alpha: BckdhA; 2-oxoisovalerate dehydrogenase E1 component subunit beta: BckdhB.
- 2-Methyl-1-hydroxypropyl-ThPP + Enzyme N6-(lipoyl)lysine <=> [Dihydrolipoyllysine-residue (2-methylpropanoyl)transferase] S-(2-methylpropanoyl)dihydrolipoyllysine + Thiamin diphosphate (R07600, EC 1.2.4.4). Catalysed by 2-oxoisovalerate dehydrogenase E1 component subunit alpha: BckdhA; 2-oxoisovalerate dehydrogenase E1 component subunit beta: BckdhB.
- (S)-3-Methyl-2-oxopentanoic acid + Thiamin diphosphate => 2-Methyl-1-hydroxybutyl-ThPP. (S)-3-Methyl-2-oxopentanoic acid + Thiamin diphosphate <=> 2-Methyl-1-hydroxybutyl-ThPP + CO2 (R07603, EC 1.2.4.4). Catalysed by 2-oxoisovalerate dehydrogenase E1 component subunit alpha: BckdhA; 2-oxoisovalerate dehydrogenase E1 component subunit beta: BckdhB.
- Enzyme N6-(lipoyl)lysine + 2-Methyl-1-hydroxybutyl-ThPP => [Dihydrolipoyllysine-residue (2-methylpropanoyl)transferase] S-(2-methylbutanoyl)dihydrolipoyllysine + Thiamin diphosphate. 2-Methyl-1-hydroxybutyl-ThPP + Enzyme N6-(lipoyl)lysine <=> [Dihydrolipoyllysine-residue (2-methylpropanoyl)transferase] S-(2-methylbutanoyl)dihydrolipoyllysine + Thiamin diphosphate (R07604, EC 1.2.4.4). Catalysed by 2-oxoisovalerate dehydrogenase E1 component subunit alpha: BckdhA; 2-oxoisovalerate dehydrogenase E1 component subunit beta: BckdhB.
- [Dihydrolipoyllysine-residue (2-methylpropanoyl)transferase] S-(2-methylbutanoyl)dihydrolipoyllysine => (S)-2-Methylbutanoyl-CoA + Enzyme N6-(dihydrolipoyl)lysine. (S)-2-Methylbutanoyl-CoA + Enzyme N6-(dihydrolipoyl)lysine <=> CoA + [Dihydrolipoyllysine-residue (2-methylpropanoyl)transferase] S-(2-methylbutanoyl)dihydrolipoyllysine (R03174, EC 2.3.1.168). Catalysed by 2-oxoisovalerate dehydrogenase E2 component (dihydrolipoyl transacylase): Dbct.
- (S)-2-Methylbutanoyl-CoA => 2-Methylbut-2-enoyl-CoA. (S)-2-Methylbutanoyl-CoA + Acceptor <=> 2-Methylbut-2-enoyl-CoA + Reduced acceptor (R03172, EC 1.3.8.1). Catalysed by butyryl-CoA dehydrogenase: Arc42 (138127668), 138138379.
- 2-Methylbut-2-enoyl-CoA => (2S,3S)-3-Hydroxy-2-methylbutanoyl-CoA. (2S,3S)-3-Hydroxy-2-methylbutanoyl-CoA <=> 2-Methylbut-2-enoyl-CoA + H2O (R04204, EC 4.2.1.17). Catalysed by enoyl-CoA hydratase: Echs1 (138138006); enoyl-CoA hydratase / long-chain 3-hydroxyacyl-CoA dehydrogenase: Mtpalpha (138130558).
- (2S,3S)-3-Hydroxy-2-methylbutanoyl-CoA <=> 2-Methylacetoacetyl-CoA. (2S,3S)-3-Hydroxy-2-methylbutanoyl-CoA + NAD+ <=> 2-Methylacetoacetyl-CoA + NADH + H+ (R04203, EC 1.1.1.178, 1.1.1.35). Catalysed by 3-hydroxyacyl-CoA dehydrogenase: 138139354; 3-hydroxyacyl-CoA dehydrogenase / 3-hydroxy-2-methylbutyryl-CoA dehydrogenase: scu (138138610).
- 2-Methylacetoacetyl-CoA => Propanoyl-CoA + Acetyl-CoA. Propanoyl-CoA + Acetyl-CoA <=> CoA + 2-Methylacetoacetyl-CoA (R00927, EC 2.3.1.16). Catalysed by acetyl-CoA acyltransferase 2: yip2 (138123121); acetyl-CoA acyltransferase: Mtpbeta (138123754).
- Acetyl-CoA <=> Acetoacetyl-CoA. 2 Acetyl-CoA <=> CoA + Acetoacetyl-CoA (R00238, EC 2.3.1.16, 2.3.1.9). Catalysed by acetyl-CoA C-acetyltransferase: Acat1 (138135605), Acat2 (138139987); acetyl-CoA acyltransferase 2: yip2; acetyl-CoA acyltransferase: Mtpbeta.
- [Dihydrolipoyllysine-residue (2-methylpropanoyl)transferase] S-(2-methylpropanoyl)dihydrolipoyllysine => 2-Methylpropanoyl-CoA + Enzyme N6-(dihydrolipoyl)lysine. 2-Methylpropanoyl-CoA + Enzyme N6-(dihydrolipoyl)lysine <=> CoA + [Dihydrolipoyllysine-residue (2-methylpropanoyl)transferase] S-(2-methylpropanoyl)dihydrolipoyllysine (R02662, EC 2.3.1.168). Catalysed by 2-oxoisovalerate dehydrogenase E2 component (dihydrolipoyl transacylase): Dbct.
- 2-Methylpropanoyl-CoA => 2-Methylprop-2-enoyl-CoA. 2-Methylpropanoyl-CoA + Acceptor <=> 2-Methylprop-2-enoyl-CoA + Reduced acceptor (R02661, EC 1.3.8.1). Catalysed by butyryl-CoA dehydrogenase: Arc42, 138138379.
- 2-Methylprop-2-enoyl-CoA => (S)-3-Hydroxyisobutyryl-CoA. 2-Methylprop-2-enoyl-CoA + H2O <=> (S)-3-Hydroxyisobutyryl-CoA (R04224, EC 4.2.1.17). Catalysed by enoyl-CoA hydratase: Echs1; enoyl-CoA hydratase / long-chain 3-hydroxyacyl-CoA dehydrogenase: Mtpalpha.
- (S)-3-Hydroxyisobutyryl-CoA => (S)-3-Hydroxyisobutyrate. (S)-3-Hydroxyisobutyryl-CoA + H2O <=> CoA + (S)-3-Hydroxyisobutyrate (R05064, EC 3.1.2.4). Catalysed by 3-hydroxyisobutyryl-CoA hydrolase: Hibch (138137193).
- (S)-3-Hydroxyisobutyrate <=> (S)-Methylmalonate semialdehyde. (S)-3-Hydroxyisobutyrate + NAD+ <=> (S)-Methylmalonate semialdehyde + NADH + H+ (R05066, EC 1.1.1.31). Catalysed by 3-hydroxyisobutyrate/3-hydroxypropionate dehydrogenase: 138123632.
- (S)-Methylmalonate semialdehyde => Methylmalonate. (S)-Methylmalonate semialdehyde + NAD+ + H2O <=> Methylmalonate + NADH + H+ (R03869, EC 1.2.1.3). Catalysed by aldehyde dehydrogenase (NAD+): 138137522, 138138888; aldehyde dehydrogenase family 7 member A1: Aldh7A1 (138136647).
- Methylmalonate => (R)-Methylmalonyl-CoA. Methylmalonate + CoA + ATP <=> (R)-Methylmalonyl-CoA + AMP + Diphosphate (R03383, EC 6.2.1.-). Catalysed by malonyl-CoA/methylmalonyl-CoA synthetase: Acsf3 (138123999).
- 3-Methylcrotonyl-CoA <=> 3-Hydroxyisovaleryl-CoA. 3-Hydroxyisovaleryl-CoA <=> 3-Methylcrotonyl-CoA + H2O (R04137, EC 4.2.1.17). Catalysed by enoyl-CoA hydratase: Echs1; enoyl-CoA hydratase / long-chain 3-hydroxyacyl-CoA dehydrogenase: Mtpalpha.
- Acetoacetate <=> Acetoacetyl-CoA. Succinyl-CoA + Acetoacetate <=> Succinate + Acetoacetyl-CoA (R00410, EC 2.8.3.5). Catalysed by 3-oxoacid CoA-transferase: SCOT (138125786).
- L-Valine <=> 3-Methyl-2-oxobutanoic acid. L-Valine + 2-Oxoglutarate <=> 3-Methyl-2-oxobutanoic acid + L-Glutamate (R01214, EC 2.6.1.42). Catalysed by branched-chain amino acid aminotransferase: Bcat.
- (R)-3-Amino-2-methylpropanoate <=> 2-Methyl-3-oxopropanoate. (R)-3-Amino-2-methylpropanoate + Pyruvate <=> 2-Methyl-3-oxopropanoate + L-Alanine (R02050, EC 2.6.1.40). Catalysed by alanine-glyoxylate transaminase / (R)-3-amino-2-methylpropionate-pyruvate transaminase: 138122195.
- 2-Methyl-3-oxopropanoate => Propanoyl-CoA. 2-Methyl-3-oxopropanoate + CoA + NAD+ <=> Propanoyl-CoA + CO2 + NADH + H+ (R00922, EC 1.2.1.27). Catalysed by malonate-semialdehyde dehydrogenase (acetylating) / methylmalonate-semialdehyde dehydrogenase: 138134228.
- L-Isoleucine <=> (S)-3-Methyl-2-oxopentanoic acid. L-Isoleucine + 2-Oxoglutarate <=> (S)-3-Methyl-2-oxopentanoic acid + L-Glutamate (R02199, EC 2.6.1.42). Catalysed by branched-chain amino acid aminotransferase: Bcat.
- L-3-Aminoisobutanoate <=> (S)-Methylmalonate semialdehyde. L-3-Aminoisobutanoate + 2-Oxoglutarate <=> (S)-Methylmalonate semialdehyde + L-Glutamate (R04188, EC 2.6.1.22). Catalysed by 4-aminobutyrate aminotransferase / (S)-3-amino-2-methylpropionate transaminase: 138125983, 138126051.

Modules complete in this genome:
- Leucine degradation, leucine => acetoacetate + acetyl-CoA (M00036)
